A KEGG organism pathway
Organism: Algoriphagus sp. NBT04N3 (Prokaryotes > Bacteria > Bacteroidota > Algoriphagus)
Genes are placed on KEGG's reference pathway by orthology. The organism may not use every step.

Interactions and regulation (reference wiring, genes placed by orthology)
GYM62_01425 [nagZ] indirectly inhibits GYM62_06160 [blaI]/GYM62_11670 [blaI]/GYM62_19955 [blaI].
beta-Lactam antibiotics inhibits GYM62_15800 [mrcA], GYM62_16100 [mrdA], GYM62_19980 [ftsI] and the complex of GYM62_11340 [acrB] group (GYM62_11340 [acrB], GYM62_11980 [acrB], GYM62_13840 [acrB], GYM62_15110 [acrB], GYM62_16205 [acrB]) + GYM62_11345 [acrA] group (GYM62_11345 [acrA], GYM62_11985 [acrA], GYM62_13845 [acrA], GYM62_15115 [acrA], GYM62_16210 [acrA]) + GYM62_03030 [tolC] group (GYM62_03030 [tolC], GYM62_05690 [tolC], GYM62_09615 [tolC], GYM62_13720 [tolC], GYM62_15105 [tolC], GYM62_16200 [tolC], GYM62_11335 [oprM], GYM62_11975 [oprM]).
beta-Lactam antibiotics indirectly activates GYM62_01430 [ampG].
GYM62_01430 [ampG] indirectly activates GYM62_01425 [nagZ].

Genes
GYM62_01430: AmpG family muropeptide MFS transporter [K08218]
GYM62_01425: glycoside hydrolase family 3 protein [K01207; EC 3.2.1.52]
GYM62_06160: BlaI/MecI/CopY family transcriptional regulator [K02171]
GYM62_11670: BlaI/MecI/CopY family transcriptional regulator [K02171]
GYM62_19955: BlaI/MecI/CopY family transcriptional regulator [K02171]
GYM62_11345: efflux RND transporter periplasmic adaptor subunit [K03585]
GYM62_11985: efflux RND transporter periplasmic adaptor subunit [K03585]
GYM62_13845: efflux RND transporter periplasmic adaptor subunit [K03585]
GYM62_15115: efflux RND transporter periplasmic adaptor subunit [K03585]
GYM62_16210: efflux RND transporter periplasmic adaptor subunit [K03585]
GYM62_11340: efflux RND transporter permease subunit [K18138]
GYM62_11980: efflux RND transporter permease subunit [K18138]
GYM62_13840: efflux RND transporter permease subunit [K18138]
GYM62_15110: efflux RND transporter permease subunit [K18138]
GYM62_16205: efflux RND transporter permease subunit [K18138]
GYM62_11335: efflux transporter outer membrane subunit [K18139]
GYM62_11975: efflux transporter outer membrane subunit [K18139]
GYM62_03030: TolC family protein [K12340]
GYM62_05690: TolC family protein [K12340]
GYM62_09615: TolC family protein [K12340]
GYM62_13720: TolC family protein [K12340]
GYM62_15105: TolC family protein [K12340]
GYM62_16200: TolC family protein [K12340]
GYM62_15800: penicillin-binding protein [K05366; EC 2.4.99.28, 3.4.16.4]
GYM62_16100: peptidoglycan glycosyltransferase [K05515; EC 3.4.16.4]
GYM62_19980: transpeptidase family protein [K03587; EC 3.4.16.4]

Name of this pathway: beta-Lactam resistance - Algoriphagus sp. NBT04N3
KEGG pathway algo01501
Class: Human Diseases > Drug resistance: antimicrobial
